AGORA2 Eggerthella lenta 14A: Tyrosine metabolism
Organism: Eggerthella lenta 14A
7 reactions and 14 genes.

reaction | equation | compartment | EC | gene rule | PMID
3, 4-Dihydroxyphenylethyleneglycol:NAD+ Oxidoreductase | 3,4-Dihydroxymandelaldehyde + H+ + NADH <=> 3,4-Dihydroxyphenylethyleneglycol + NAD+ | cytosol | 1.1.1.1 | Eggerthella_lenta_14A.CDS.1050 or Eggerthella_lenta_14A.CDS.1050_CDS | -
3-Hydroxy-L-Tyrosine Carboxy-Lyase | L-dopa + H+ => CO2 + Dopamine | cytosol | 4.1.1.28 | Eggerthella_lenta_14A.CDS.1407_CDS or Eggerthella_lenta_14A.CDS.1407 | -
5 carboxy 2 oxohept 3 enedioate decarboxylation | 5-Carboxy-2-oxohept-3-enedioate + H+ => 2-Hydroxyhepta-2-4-dienedioate + CO2 | cytosol | 4.1.1.68 | Eggerthella_lenta_14A.CDS.533_CDS or Eggerthella_lenta_14A.CDS.533 | -
prephenate dehydrogenase | NAD+ + Prephenate => 3-(4-hydroxyphenyl)pyruvate + CO2 + NADH | cytosol | 1.3.1.12 | Eggerthella_lenta_14A.CDS.173 or Eggerthella_lenta_14A.CDS.173_CDS | -
Tyrosine Transaminase | 2-Oxoglutarate + L-tyrosine <=> 3-(4-hydroxyphenyl)pyruvate + L-glutamate | cytosol | 2.6.1.1, 2.6.1.5, 2.6.1.57, 2.6.1.9 | (Eggerthella_lenta_14A.CDS.677_CDS or Eggerthella_lenta_14A.CDS.643 or Eggerthella_lenta_14A.CDS.677 or Eggerthella_lenta_14A.CDS.643_CDS) or (Eggerthella_lenta_14A.CDS.643 or Eggerthella_lenta_14A.CDS.643_CDS) or (unknown gene and (Eggerthella_lenta_14A.CDS.2586_CDS or Eggerthella_lenta_14A.CDS.2586)) | -
PrephenateNADP+ oxidoreductase(decarboxylating) | NADP+ + Prephenate => 3-(4-hydroxyphenyl)pyruvate + CO2 + NADPH | cytosol | 1.3.1.13 | Eggerthella_lenta_14A.CDS.173 or Eggerthella_lenta_14A.CDS.173_CDS | -
L-Tyrosine Carboxy-Lyase | H+ + L-tyrosine => CO2 + Tyramine | cytosol | 4.1.1.25, 4.1.1.28 | Eggerthella_lenta_14A.CDS.1407_CDS or Eggerthella_lenta_14A.CDS.1407 | -